# Carbon fixation in photosynthetic organisms - Dyella jiangningensis
KEGG pathway dji00710
Organism: Dyella jiangningensis (Prokaryotes > Bacteria > other Gammaproteobacteria > Dyella)
Derived from the reference map by orthology, which does not show that the pathway is active here.
Class: Metabolism > Energy metabolism

## CAM (Crassulacean acid metabolism), dark (module M00168, complete in this genome)
Step 1: Phosphoenolpyruvate + CO2 => Oxaloacetate. Orthophosphate + Oxaloacetate <=> H2O + Phosphoenolpyruvate + CO2 (R00345, EC 4.1.1.31). Catalysed by phosphoenolpyruvate carboxylase: CH75_00475, CH75_23560.
Step 2: Oxaloacetate => (S)-Malate. (S)-Malate + NAD+ <=> Oxaloacetate + NADH + H+ (R00342, EC 1.1.1.37). Catalysed by malate dehydrogenase: CH75_12480.

## Reductive pentose phosphate cycle (Calvin cycle) (module M00165, partly present)
Step 1: CO2 + D-Ribulose 1,5-bisphosphate => 3-Phospho-D-glycerate. Reaction R00024. No gene is listed for this step.
Step 2: 3-Phospho-D-glycerate => 3-Phospho-D-glyceroyl phosphate. ATP + 3-Phospho-D-glycerate <=> ADP + 3-Phospho-D-glyceroyl phosphate (R01512, EC 2.7.2.3). Catalysed by phosphoglycerate kinase: CH75_23880, CH75_00800.
Step 3: 3-Phospho-D-glyceroyl phosphate => D-Glyceraldehyde 3-phosphate. D-Glyceraldehyde 3-phosphate + Orthophosphate + NAD+ <=> 3-Phospho-D-glyceroyl phosphate + NADH + H+ (R01061, EC 1.2.1.12). Catalysed by glyceraldehyde 3-phosphate dehydrogenase (phosphorylating): gapA (CH75_23830), gapA (CH75_00750).
Step 4: D-Glyceraldehyde 3-phosphate <=> Glycerone phosphate (R01015, EC 5.3.1.1). Catalysed by triosephosphate isomerase (TIM): CH75_06900.
Step 5: D-Glyceraldehyde 3-phosphate + Glycerone phosphate => D-Fructose 1,6-bisphosphate. D-Fructose 1,6-bisphosphate <=> Glycerone phosphate + D-Glyceraldehyde 3-phosphate (R01068, EC 4.1.2.13). Catalysed by fructose-bisphosphate aldolase, class I: CH75_23855, CH75_00775; fructose-bisphosphate aldolase, class I: CH75_13860.
Step 6: D-Fructose 1,6-bisphosphate => D-Fructose 6-phosphate. D-Fructose 1,6-bisphosphate + H2O <=> D-Fructose 6-phosphate + Orthophosphate (R00762, EC 3.1.3.11). Catalysed by fructose-1,6-bisphosphatase I: CH75_20430.
Step 7: D-Fructose 6-phosphate + D-Glyceraldehyde 3-phosphate <=> D-Erythrose 4-phosphate + D-Xylulose 5-phosphate (R01067, EC 2.2.1.1). Catalysed by transketolase: CH75_23870, CH75_00790, CH75_08305.
Step 8: D-Erythrose 4-phosphate + Glycerone phosphate => Sedoheptulose 1,7-bisphosphate. Sedoheptulose 1,7-bisphosphate <=> Glycerone phosphate + D-Erythrose 4-phosphate (R01829, EC 4.1.2.13). Catalysed by fructose-bisphosphate aldolase, class I: CH75_23855, CH75_00775; fructose-bisphosphate aldolase, class I: CH75_13860.
Step 9: From the product of step 7: D-Erythrose 4-phosphate + D-Fructose 6-phosphate => Sedoheptulose 7-phosphate + D-Glyceraldehyde 3-phosphate. Sedoheptulose 7-phosphate + D-Glyceraldehyde 3-phosphate <=> D-Erythrose 4-phosphate + D-Fructose 6-phosphate (R08575, EC 2.2.1.2). Catalysed by transaldolase: CH75_17095, CH75_08300.
Step 10: From the product of step 8: Sedoheptulose 1,7-bisphosphate => Sedoheptulose 7-phosphate. Reaction R01845. No gene is listed for this step.
Step 11: Sedoheptulose 7-phosphate + D-Glyceraldehyde 3-phosphate <=> D-Ribose 5-phosphate + D-Xylulose 5-phosphate (R01641, EC 2.2.1.1). Catalysed by transketolase: CH75_23870, CH75_00790, CH75_08305.
Step 12: D-Ribose 5-phosphate <=> D-Ribulose 5-phosphate (R01056, EC 5.3.1.6). Catalysed by ribose 5-phosphate isomerase A: CH75_22980.
Step 13: From the product of step 11: D-Xylulose 5-phosphate => D-Ribulose 5-phosphate. D-Ribulose 5-phosphate <=> D-Xylulose 5-phosphate (R01529, EC 5.1.3.1). Catalysed by ribulose-phosphate 3-epimerase: CH75_22765.
Step 14: D-Ribulose 5-phosphate => D-Ribulose 1,5-bisphosphate. Reaction R01523. No gene is listed for this step.

## Further reactions
- (S)-Malate <=> Pyruvate + CO2. (S)-Malate + NADP+ <=> Pyruvate + CO2 + NADPH + H+ (R00216, EC 1.1.1.40). Catalysed by malate dehydrogenase (oxaloacetate-decarboxylating)(NADP+): CH75_17675.

## Modules complete in this genome
- CAM (Crassulacean acid metabolism), dark (M00168)
